1,2-propanediol degradation in Tindallia magadiensis

Class: Polyol metabolism. Proteins placed by automatic annotation (unreviewed entries).

Member: phosphate propanoyltransferase (EC 2.3.1.222). Genes: SAMN05192551_10248 (A0A1I3BV28), SAMN05192551_10777 (A0A1I3FWL2)
  propanoyl-CoA + phosphate = propanoyl phosphate + CoA [RHEA:28046]
